Organism: Climacteris rufus. Proteins placed by automatic annotation (unreviewed entries).

Sub-pathway: 7,8-dihydroneopterin triphosphate from GTP
Step 1 of 1: GTP cyclohydrolase I (EC 3.5.4.16). Genes: Gch1 (CLIRUF_R00972, A0A7K6QRD9)
  GTP + H2O = 7,8-dihydroneopterin 3'-triphosphate + formate + H(+) [RHEA:17473]

Pathway: 7,8-dihydroneopterin triphosphate biosynthesis (cofactor biosynthesis) in Climacteris rufus.
